Organism: Sphingobium yanoikuyae ATCC 51230. Proteins placed by automatic annotation (unreviewed entries).

Sub-pathway: 7,8-dihydrofolate from 2-amino-4-hydroxy-6-hydroxymethyl-7,8-dihydropteridine diphosphate and 4-aminobenzoate
Step 2 of 2: tetrahydrofolate synthase (EC 6.3.2.17). Genes: HMPREF9718_00641 (K9DHK9)
  (6S)-5,6,7,8-tetrahydrofolyl-(gamma-L-Glu)(n) + L-glutamate + ATP = (6S)-5,6,7,8-tetrahydrofolyl-(gamma-L-Glu)(n+1) + ADP + phosphate + H(+) [RHEA:10580]

Sub-pathway: 5,6,7,8-tetrahydrofolate from 7,8-dihydrofolate
Step 1 of 1: dihydrofolate reductase (EC 1.5.1.3). Genes: HMPREF9718_04407 (K9CLA8)
  (6S)-5,6,7,8-tetrahydrofolate + NADP(+) = 7,8-dihydrofolate + NADPH + H(+) [RHEA:15009]

Not placed at a step:
Other members. Genes: HMPREF9718_04116 (K9CLK8)

Pathway: tetrahydrofolate biosynthesis (cofactor biosynthesis) in Sphingobium yanoikuyae ATCC 51230.
